Organism: Paraburkholderia phytofirmans OLGA172. Proteins placed by automatic annotation (unreviewed entries).

Member: acyl phosphate:glycerol-3-phosphate acyltransferase (EC 2.3.1.275). Genes: plsY (AYM40_16700, A0A161IBM3)
  an acyl phosphate + sn-glycerol 3-phosphate = a 1-acyl-sn-glycero-3-phosphate + phosphate [RHEA:34075]
Member: phosphate acyltransferase (EC 2.3.1.274). Genes: plsX (AYM40_14710, A0A160FMP0)
  a fatty acyl-[ACP] + phosphate = an acyl phosphate + holo-[ACP] [RHEA:42292]

Pathway: phospholipid metabolism (lipid metabolism) in Paraburkholderia phytofirmans OLGA172.
